Organism: Onychorhynchus coronatus. Proteins placed by automatic annotation (unreviewed entries).

Member: tRNA 4-demethylwyosine synthase (AdoMet-dependent) (EC 4.1.3.44). Genes: Tyw1 (ONYCOR_R04112, A0A7K6A083)
  N(1)-methylguanosine(37) in tRNA(Phe) + pyruvate + S-adenosyl-L-methionine = 4-demethylwyosine(37) in tRNA(Phe) + 5'-deoxyadenosine + L-methionine + CO2 + H2O [RHEA:36347]
Member: tRNA(Phe) 7-[(3-amino-3-carboxypropyl)-4-demethylwyosine(37)-N(4)]-methyltransferase (EC 2.1.1.282). Genes: Tyw3 (ONYCOR_R13339, A0A7K6A8M5)
  4-demethyl-7-[(3S)-3-amino-3-carboxypropyl]wyosine(37) in tRNA(Phe) + S-adenosyl-L-methionine = 7-[(3S)-3-amino-3-carboxypropyl]wyosine(37) in tRNA(Phe) + S-adenosyl-L-homocysteine + H(+) [RHEA:36635]
Member: tRNA(Phe) {7-[3-amino-3-(methoxycarbonyl)propyl]wyosine(37)-N}-methoxycarbonyltransferase (EC 2.3.1.231); tRNA(Phe) [7-(3-amino-3-carboxypropyl)wyosine(37)-O]-methyltransferase (EC 2.1.1.290). Genes: Lcmt2 (ONYCOR_R00831, A0A7K6A5Y5)
  7-[(3S)-(3-amino-3-methoxycarbonyl)propyl]wyosine(37) in tRNA(Phe) + S-adenosyl-L-methionine + CO2 = wybutosine(37) in tRNA(Phe) + S-adenosyl-L-homocysteine + 2 H(+) [RHEA:37119]
  7-[(3S)-3-amino-3-carboxypropyl]wyosine(37) in tRNA(Phe) + S-adenosyl-L-methionine = 7-[(3S)-(3-amino-3-methoxycarbonyl)propyl]wyosine(37) in tRNA(Phe) + S-adenosyl-L-homocysteine [RHEA:36903]

Pathway: wybutosine-tRNA(Phe) biosynthesis (trna modification) in Onychorhynchus coronatus.
